Tetrahydrofolate interconversion in Candolleomyces aberdarensis

Class: One-carbon metabolism. Proteins placed by automatic annotation (unreviewed entries).

Member: glycine hydroxymethyltransferase (EC 2.1.2.1). Genes: EST38_g4980 (A0A4Q2DNF7)
  (6R)-5,10-methylene-5,6,7,8-tetrahydrofolate + glycine + H2O = (6S)-5,6,7,8-tetrahydrofolate + L-serine [RHEA:15481]
Member: formate--tetrahydrofolate ligase (EC 6.3.4.3). Genes: EST38_g5117 (A0A4Q2DPH5)
  (6S)-5,6,7,8-tetrahydrofolate + formate + ATP = (6R)-10-formyltetrahydrofolate + ADP + phosphate [RHEA:20221]
Other members. Genes: EST38_g7234 (A0A4Q2DFN6), EST38_g3704 (A0A4Q2DSW2)
